Organism: Daucus carota
Source: MapMan bin assignment (PLAZA 5.0)

Genes assigned to this bin (6):
DCAR_006082, DCAR_006087, DCAR_015517, DCAR_018972, DCAR_025227, DCAR_030836

MapMan bin: Multi-process regulation > SnRK1-kinase regulatory system > SnRK1 protein kinase complex > regulatory subunit beta
Identifier: 27.3.1.2
Parent bin: Multi-process regulation > SnRK1-kinase regulatory system > SnRK1 protein kinase complex
